Coenzyme A biosynthesis in Rhodoglobus vestalii

Class: Cofactor biosynthesis. Proteins placed by automatic annotation (unreviewed entries).

Sub-pathway: CoA from (R)-pantothenate
Step 1 of 5: pantothenate kinase (EC 2.7.1.33). Genes: coaA (FB472_2077, A0A8H2K5E4)
  (R)-pantothenate + ATP = (R)-4'-phosphopantothenate + ADP + H(+) [RHEA:16373]
Step 3 of 5: phosphopantothenoylcysteine decarboxylase (EC 4.1.1.36); phosphopantothenate--cysteine ligase (CTP) (EC 6.3.2.5). Genes: coaBC (FB472_0110, A0A8H2PSW6)
  N-[(R)-4-phosphopantothenoyl]-L-cysteine + H(+) = (R)-4'-phosphopantetheine + CO2 [RHEA:16793]
  (R)-4'-phosphopantothenate + L-cysteine + CTP = N-[(R)-4-phosphopantothenoyl]-L-cysteine + CMP + diphosphate + H(+) [RHEA:19397]
Step 4 of 5: pantetheine-phosphate adenylyltransferase (EC 2.7.7.3). Genes: coaD (FB472_2524, A0A8H2K8L0)
  (R)-4'-phosphopantetheine + ATP + H(+) = 3'-dephospho-CoA + diphosphate [RHEA:19801]
Step 5 of 5: dephospho-CoA kinase (EC 2.7.1.24). Genes: coaE (FB472_0138, A0A8H2K4K8)
  3'-dephospho-CoA + ATP = ADP + CoA + H(+) [RHEA:18245]
